# Coenzyme metabolism > FMN/FAD biosynthesis > pyrimidine phosphatase (PyrP)

Organism: Oryza sativa ssp. japonica
Source: MapMan bin assignment (PLAZA 5.0)

Genes assigned to this bin (2):
- LOC4347902 (5-amino-6-(5-phospho-D-ribitylamino)uracil phosphatase, chloroplastic)
- LOC4336633 (5-amino-6-(5-phospho-D-ribitylamino)uracil phosphatase, chloroplastic)

Identifier: 7.10.6
Parent bin: Coenzyme metabolism > FMN/FAD biosynthesis
